MapMan bin: RNA biosynthesis > DNA-dependent RNA polymerase (Pol) complexes > Pol I-V shared regulatory components > subunit 3
Species: Brassica rapa
Database: MapMan bin assignment (PLAZA 5.0)
Identifier: 15.1.6.1
Parent bin: RNA biosynthesis > DNA-dependent RNA polymerase (Pol) complexes > Pol I-V shared regulatory components

Genes assigned to this bin (2):
- BraA09t36718Z
- BraA07t28320Z
